One subsystem of EMBL GEMs Thermonema rossianum DSM 10300, a genome-scale metabolic model of Thermonema rossianum DSM 10300: 21 reactions and 6 genes.
The model file names no subsystems; reactions are grouped by the subsystem or pathway that their identifiers have in BiGG, VMH, KEGG or MetaCyc, so a group may be only a fragment of its pathway.

reaction | equation | compartment | EC | gene rule | PMID
3OXOADPt LPAREN ex RPAREN | 3-Oxoadipate [extracellular space] <-> 3-Oxoadipate [periplasm] | several | - | - | -
4-hydroxybenzaldehyde transport via diffusion (extracellular to periplasm) | 4-Hydroxybenzaldehyde [extracellular space] <-> 4-Hydroxybenzaldehyde [periplasm] | several | - | WP_051633304.1 or WP_084147233.1 | -
Arsenate transporter (extracellular to periplasm) | Arsenate [extracellular space] <-> Arsenate [periplasm] | several | - | WP_051633304.1 or WP_084147233.1 | -
Fatty acid (dodecanoate) transport via facilitated irreversible diffusion (extracellular to periplasm) | Dodecanoate (n-C12:0) [extracellular space] -> Dodecanoate (n-C12:0) [periplasm] | several | - | WP_038030169.1 | -
Fe-enterobactin transport via ton system (extracellular) | Fe-enterobactin [extracellular space] + H+ [periplasm] -> H+ [cytosol] + Fe-enterobactin [periplasm] | several | - | - | -
Guanine transport via diffusion (extracellular to periplasm) | Guanine [extracellular space] <-> Guanine [periplasm] | several | - | WP_051633304.1 or WP_084147233.1 | -
Hexadecanoate transport via facilitated irreversible diffusion (extracellular to periplasm) | Hexadecanoate (n-C16:0) [extracellular space] -> Hexadecanoate (n-C16:0) [periplasm] | several | - | WP_038030169.1 | -
Hexadecenoate transport via facilitated irreversible diffusion (extracellular to periplasm) | Hexadecenoate (n-C16:1) [extracellular space] -> Hexadecenoate (n-C16:1) [periplasm] | several | - | WP_038030169.1 | -
Isobutyrate transport via diffusion (extracellular to periplasm) | Isobutyrate [extracellular space] <-> Isobutyrate [periplasm] | several | - | WP_051633304.1 or WP_084147233.1 | -
KDO(2)-lipid IV A transport via vector (periplasm to extracellular) | KDO(2)-lipid IV(A) [periplasm] -> KDO(2)-lipid IV(A) [extracellular space] | several | - | - | -
Octadecanoate transport via facilitated irreversible diffusion (extracellular to periplasm) | Octadecanoate (n-C18:0) [extracellular space] -> Octadecanoate (n-C18:0) [periplasm] | several | - | WP_038030169.1 | -
Octadecenoate (n-C18:1) transport via facilitated irreversible diffusion (extracellular to periplasm) | Octadecenoate (n-C18:1) [extracellular space] -> Octadecenoate (n-C18:1) [periplasm] | several | - | WP_038030169.1 | -
Salmochelin S4 Fe III transport via ton system extracellular | H+ [periplasm] + Salmochelin-S4-Fe-III [extracellular space] -> H+ [cytosol] + Salmochelin-S4-Fe-III [periplasm] | several | - | - | -
Toluene  outer membrane porin transport | Toluene [extracellular space] <-> Toluene [periplasm] | several | - | WP_051633304.1 or WP_084147233.1 | -
Tetradecanoate transport via facilitated irreversible diffusion (extracellular to periplasm) | Tetradecanoate (n-C14:0) [extracellular space] -> Tetradecanoate (n-C14:0) [periplasm] | several | - | WP_038030169.1 | -
Tetradecenoate transport via facilitated irreversible diffusion (extracellular to periplasm) | Tetradecenoate (n-C14:1) [extracellular space] -> Tetradecenoate (n-C14:1) [periplasm] | several | - | WP_038030169.1 | -
Uridine transport via diffusion (extracellular to periplasm) | Uridine [extracellular space] <-> Uridine [periplasm] | several | - | - | -
Novobiocin transport via diffusion (extracellular to periplasm) | Novobiocin [extracellular space] <-> Novobiocin [periplasm] | several | - | none (spontaneous) | -
Novobiocin transport via TolC system | H+ [periplasm] + Novobiocin [periplasm] -> H+ [cytosol] + Novobiocin [extracellular space] | several | - | WP_038030471.1 and WP_038032649.1 and WP_038032652.1 | -
Rifampin transport via diffusion (extracellular to periplasm) | Rifampin [extracellular space] <-> Rifampin [periplasm] | several | - | none (spontaneous) | -
Rifampin transport via TolC system | H+ [periplasm] + Rifampin [periplasm] -> H+ [cytosol] + Rifampin [extracellular space] | several | - | WP_038030471.1 and WP_038032649.1 and WP_038032652.1 | -

Subsystem: Transport, Outer Membrane